Pentose and glucuronate interconversion in Mucilaginibacter ginsenosidivorans

Class: Carbohydrate metabolism. Proteins placed by automatic annotation (unreviewed entries).

Member: glucuronate isomerase (EC 5.3.1.12). Genes: uxaC (FRZ54_04495, A0A5B8USF0)
  D-glucuronate = D-fructuronate [RHEA:13049]
  aldehydo-D-galacturonate = keto-D-tagaturonate [RHEA:27702]
Member: mannonate dehydratase (EC 4.2.1.8). Genes: uxuA (FRZ54_04500, A0A5B8US72)
  D-mannonate = 2-dehydro-3-deoxy-D-gluconate + H2O [RHEA:20097]
